pseudouridine degradation

Organism: Elaeis guineensis
Source: OilpalmCyc enzyme list, placed on PMN pathways by enzyme name (computationally predicted pathway/genome database)

Reactions in order:
1. pseudouridine + ATP => H+ + pseudouridine 5'-phosphate + ADP (EC 2.7.1.83; PSEUDOURIDINE-KINASE-RXN)
   enzyme: pseudouridine kinase, encoded by p5.00_sc00223_p0005
2. H2O + pseudouridine 5'-phosphate => D-ribofuranose 5-phosphate + uracil (EC 4.2.1.70; RXN0-5398)
   enzyme: pseudouridine-5'-phosphate glycosidase, encoded by p5.00_sc00007_p0073, p5.00_sc01582_p0001

Genes (3): p5.00_sc00223_p0005, p5.00_sc00007_p0073, p5.00_sc01582_p0001

Identifier: PWY-6019
Pathway class: Purine Nucleotide Degradation
Evidence in the reference record: computational

Summary (from the reference record of this pathway):
A bewildering number of post-transcriptional modifications are introduced into cellular RNAs by different enzymes [PMID 12581659]. The most abundant post-transcriptional nucleobase modification in cellular RNAs is the isomerization of uridine to pseudouridine, which is carried out by the enzyme pseudouridine synthase in a reaction that does not require any cofactors. In pseudouridine uracil is bound to the to ribose through C5 rather than through N1 as is the case for uridine. The synthase severs the normal glycosidic C-N bond of uridine, flips the uracil moiety along its N3-C6 axis, and forms a glycosidic C-C bond with C5. Pseudouridine is one of few molecules that have a glycosidic C-C bond.

Pseudouridine synthases belong to four different families, which are represented in Escherichia coli by the truA, truB, rluA and rsuA. The only sequence element that is absolutely conserved among the four families of enzymes is a catalytic aspartic acid [PMID 9425056, 11720289, 10428788].

Pseudouridylation is found in organisms from all kingdoms. Mammalian rRNA contains about 100 pseudouridines per ribosome, and tRNAs contain an average of 3 - 4 pseudouridines. While many eukaryotes possess the ability to degrade pseudouridine, mammals appear to have lost this ability, and pseudouridine is excreted in their urine.

Pseudouridine has been shown to serve as a source of uracil for a strain of Escherichia coli that is deficient in pyrimidine synthesis [PMID 4882030]. It was shown that pseudouridine was first phosphorylated by a kinase to pseudouridine 5'-phosphate [PMID 4334133], followed by hydrolysis to D-ribose 5-phosphate and uracil [PMID 4912525]. The genes encoding these two enzymes have been discovered in Escherichia coli UTI89, a uropathogenic strain [PMID 18591240]. The genes were cloned, and the enzymes were purified and characterized, conforming the proposed function.

Similar genes were found in the genomes of many bacteria and almost all eukaryotes [PMID 18591240].
